A pathway in Gallus gallus.

Steps of the pathway (the order is not curated; it follows the arrows of the diagram):
1. RvD1 => FPR2
2. FPR2 => phosphatidylinositol 3-kinase
3. phosphatidylinositol 3-kinase => PDK1
4. phosphatidylinositol 3-kinase => MTORC2 (dashed line)
5. PDK1 => AKT1 {P}
6. MTORC2 => AKT1 {P}
7. AKT1 {P} -| [TNF-α signaling]
8. LTB4 binds LTB4R (inhibited by RvE1)
9. LTB4 stimulates AKT1 {P}
10. LTB4R -| ADCY3
11. ADCY3 catalyses cAMP
12. AKT1 {P} => [NFkB]
13. RvE1 => CMKLR1
14. RvE1 => LTB4R
15. CMKLR1 => G protein-coupled receptor kinase
16. G protein-coupled receptor kinase => ERK
17. ERK -| [TNF-α signaling]
18. ATP => ADCY3
19. Epithetial integrity Secretion -> Epithetial integrity Secretion
20. Migration Apoptosis -> Migration Apoptosis

Gene products (5): LTB4R, PDK1, AKT1, ADCY3, CMKLR1

Small molecules: RvE1, LTB4, ATP, RvD1, G protein-coupled receptor kinase, ERK, phosphatidylinositol 3-kinase, cAMP

Pathway name: Resolvin
Organism: Gallus gallus. WikiPathways WP5191.
This pathway was inferred from Homo sapiens pathway WP5191.gpml (WP5191_r121556) with a 85.0% conversion rate.
Classified as: lipid signaling pathway; mature neutrophil; acinar cell

Resolvin

Linked pathways: TNF-α signaling; NFkB
Diagram labels: RvE2 also has avery similar fucntion as RvE1, however the latter was found to be a stronger activator of the receptor CMKLR1; LTB4 would normally bind to its receptor LTB4R and consequently activate AKT1 and NFkB pathway. However, when RvE1 is present, it binds to the receptoor, therefore inhibitimng the binding of LTB4 and inhibiting the NFkB pathway as well.; G α subunit; Acinar Cell; Ser473; Thr308; Polymorphonuclear Neutrophils; Nucleus
Literature for components:
- ADCY3: PMID 17339491
References:
- David Keinan et al. (2013) Understanding resolvin signaling pathways to improve oral health Pubmed. PMID PMC3634469
- David Keinan et al. (2013) Understanding Resolvin Signaling Pathways to Improve Oral Health Pubmed. PMID 23528855
- Makoto Arita et al. (2007) Resolvin E1 selectively interacts with leukotriene B4 receptor BLT1 and ChemR23 to regulate inflammation Pubmed. PMID 17339491